A KEGG organism pathway
Organism: Paraburkholderia graminis (Prokaryotes > Bacteria > Betaproteobacteria > Paraburkholderia)
Genes are placed on KEGG's reference pathway by orthology. The organism may not use every step.

[Genes]
* CUJ91_15575: RNA pyrophosphohydrolase [K08311; EC 3.6.1.-]
* CUJ91_13060: ribonuclease E/G [K08300; EC 3.1.26.12]
* CUJ91_11535: phosphopyruvate hydratase [K01689; EC 4.2.1.11]
* pnp (CUJ91_05850): polyribonucleotide nucleotidyltransferase [K00962; EC 2.7.7.8]
* CUJ91_05130: ATP-dependent helicase [K11927; EC 5.6.2.7]
* CUJ91_14960: RNA helicase [K11927; EC 5.6.2.7]
* CUJ91_22635: DEAD/DEAH box helicase [K11927; EC 5.6.2.7]
* rnr (CUJ91_07575): ribonuclease R [K12573; EC 3.1.13.1]
* recQ (CUJ91_16630): DNA helicase RecQ [K03654; EC 5.6.2.4]
* CUJ91_20245: recombinase RecQ [K03654; EC 5.6.2.4]
* CUJ91_08090: transcription termination factor Rho [K03628]
* CUJ91_02645: molecular chaperone DnaK [K04043]
* CUJ91_13890: heat-shock protein Hsp70 [K04043]
* groL (CUJ91_03300): chaperonin GroEL [K04077; EC 5.6.1.7]
* groL (CUJ91_10740): chaperonin GroEL [K04077; EC 5.6.1.7]
* groL (CUJ91_28875): chaperonin GroEL [K04077; EC 5.6.1.7]
* hfq (CUJ91_09930): RNA chaperone Hfq [K03666]
* CUJ91_11415: RNA-binding protein Hfq [K03666]
* ppk1 (CUJ91_12675): polyphosphate kinase 1 [K00937; EC 2.7.4.1]
* ppk2 (CUJ91_22290): polyphosphate kinase 2 [K22468; EC 2.7.4.34]
* ppk2 (CUJ91_28260): polyphosphate kinase 2 [K22468; EC 2.7.4.34]
* CUJ91_02675: polynucleotide adenylyltransferase PcnB [K00970; EC 2.7.7.19]

Name of this pathway: RNA degradation - Paraburkholderia graminis
KEGG pathway pgp03018
Class: Genetic Information Processing > Folding, sorting and degradation
